# RNA processing > RNA surveillance > mRNA deadenylation-dependent decay > mRNA decapping complex > regulatory component DCP1

Organism: Erigeron canadensis
Source: MapMan bin assignment (PLAZA 5.0)

Genes assigned to this bin (2):
- ECA238G2695
- ECA233G1534

Identifier: 16.4.2.2.1
Parent bin: RNA processing > RNA surveillance > mRNA deadenylation-dependent decay > mRNA decapping complex
